L-proline biosynthesis in Vibrio sinensis

Class: Amino-acid biosynthesis. Proteins placed by automatic annotation (unreviewed entries).

Sub-pathway: L-glutamate 5-semialdehyde from L-glutamate
Step 1 of 2: glutamate 5-kinase (EC 2.7.2.11). Genes: proB (DZ860_10260, A0A3A6QRW7)
  L-glutamate + ATP = L-glutamyl 5-phosphate + ADP [RHEA:14877]
Step 2 of 2: glutamate-5-semialdehyde dehydrogenase (EC 1.2.1.41). Genes: proA (DZ860_10255, A0A3A6QME2)
  L-glutamate 5-semialdehyde + phosphate + NADP(+) = L-glutamyl 5-phosphate + NADPH + H(+) [RHEA:19541]

Sub-pathway: L-proline from L-glutamate 5-semialdehyde
Step 1 of 1: pyrroline-5-carboxylate reductase (EC 1.5.1.2). Genes: proC (DZ860_22250, A0A3A6Q7K2)
  L-proline + NAD(+) = (S)-1-pyrroline-5-carboxylate + NADH + 2 H(+) [RHEA:14105]
  L-proline + NADP(+) = (S)-1-pyrroline-5-carboxylate + NADPH + 2 H(+) [RHEA:14109]
